Organism: Rousettus aegyptiacus. Proteins placed by automatic annotation (unreviewed entries).

Sub-pathway: L-ascorbate from UDP-alpha-D-glucuronate
Step 4 of 4: L-gulonolactone oxidase (EC 1.1.3.8). Genes: HJG63_009545 (A0A7J8BRF8)
  L-gulono-1,4-lactone + O2 = L-ascorbate + H2O2 + H(+) [RHEA:32363]

Pathway: L-ascorbate biosynthesis via UDP-alpha-D-glucuronate pathway (cofactor biosynthesis) in Rousettus aegyptiacus.
